A KEGG organism pathway
Organism: Enhydra lutris kenyoni (northern sea otter) (Eukaryotes > Animals > Mammals > Carnivora)
The steps and any description are KEGG's general ones. This genome's genes are matched to them by orthology.

[Reaction sequence 1]
Step 1: L-Leucine <=> 4-Methyl-2-oxopentanoate. L-Leucine + 2-Oxoglutarate <=> 4-Methyl-2-oxopentanoate + L-Glutamate (R01090, EC 2.6.1.42). Catalysed by branched-chain amino acid aminotransferase: 111159981, 111160719.
Step 2: 4-Methyl-2-oxopentanoate + Enzyme N6-(lipoyl)lysine => [Dihydrolipoyllysine-residue (2-methylpropanoyl)transferase] S-(3-methylbutanoyl)dihydrolipoyllysine. 4-Methyl-2-oxopentanoate + Thiamin diphosphate <=> 3-Methyl-1-hydroxybutyl-ThPP + CO2 (R07601, EC 1.2.4.4). Catalysed by 2-oxoisovalerate dehydrogenase E1 component subunit alpha: BCKDHA (111161410); 2-oxoisovalerate dehydrogenase E1 component subunit beta: 111147848. Then: 3-Methyl-1-hydroxybutyl-ThPP + Enzyme N6-(lipoyl)lysine <=> [Dihydrolipoyllysine-residue (2-methylpropanoyl)transferase] S-(3-methylbutanoyl)dihydrolipoyllysine + Thiamin diphosphate (R07602, EC 1.2.4.4). Catalysed by 2-oxoisovalerate dehydrogenase E1 component subunit alpha: BCKDHA; 2-oxoisovalerate dehydrogenase E1 component subunit beta: 111147848.
Step 3: [Dihydrolipoyllysine-residue (2-methylpropanoyl)transferase] S-(3-methylbutanoyl)dihydrolipoyllysine => 3-Methylbutanoyl-CoA + Enzyme N6-(dihydrolipoyl)lysine. 3-Methylbutanoyl-CoA + Enzyme N6-(dihydrolipoyl)lysine <=> CoA + [Dihydrolipoyllysine-residue (2-methylpropanoyl)transferase] S-(3-methylbutanoyl)dihydrolipoyllysine (R04097, EC 2.3.1.168). Catalysed by 2-oxoisovalerate dehydrogenase E2 component (dihydrolipoyl transacylase): 111143074.
Step 4: Enzyme N6-(dihydrolipoyl)lysine => Enzyme N6-(lipoyl)lysine. Enzyme N6-(dihydrolipoyl)lysine + NAD+ <=> Enzyme N6-(lipoyl)lysine + NADH + H+ (R07618, EC 1.8.1.4). Catalysed by dihydrolipoyl dehydrogenase: 111155288.
Step 5: From the product of step 3: 3-Methylbutanoyl-CoA => 3-Methylcrotonyl-CoA. 3-Methylbutanoyl-CoA + FAD <=> 3-Methylcrotonyl-CoA + FADH2 (R04095, EC 1.3.8.4, 1.3.8.7). Catalysed by acyl-CoA dehydrogenase: 111143093; isovaleryl-CoA dehydrogenase: 111138585.
Step 6: 3-Methylcrotonyl-CoA => 3-Methylglutaconyl-CoA. ATP + 3-Methylcrotonyl-CoA + HCO3- <=> ADP + Orthophosphate + 3-Methylglutaconyl-CoA (R04138, EC 6.4.1.4). Catalysed by 3-methylcrotonyl-CoA carboxylase alpha subunit: MCCC1 (111148861); 3-methylcrotonyl-CoA carboxylase beta subunit: MCCC2 (111155280).
Step 7: 3-Methylglutaconyl-CoA <=> (S)-3-Hydroxy-3-methylglutaryl-CoA. (S)-3-Hydroxy-3-methylglutaryl-CoA <=> 3-Methylglutaconyl-CoA + H2O (R02085, EC 4.2.1.18). Catalysed by methylglutaconyl-CoA hydratase: 111153554.
Step 8: (S)-3-Hydroxy-3-methylglutaryl-CoA => Acetoacetate. (S)-3-Hydroxy-3-methylglutaryl-CoA <=> Acetyl-CoA + Acetoacetate (R01360, EC 4.1.3.4). Catalysed by hydroxymethylglutaryl-CoA lyase: HMGCLL1 (111152335), HMGCL (111154765).

[Reaction sequence 2]
Step 1: Propanoyl-CoA => (S)-Methylmalonyl-CoA. ATP + Propanoyl-CoA + HCO3- <=> ADP + Orthophosphate + (S)-Methylmalonyl-CoA (R01859, EC 6.4.1.3). Catalysed by propionyl-CoA carboxylase alpha subunit: PCCA (111146952); propionyl-CoA carboxylase beta subunit: PCCB (111154989).
Step 2: (S)-Methylmalonyl-CoA <=> (R)-Methylmalonyl-CoA. (R)-Methylmalonyl-CoA <=> (S)-Methylmalonyl-CoA (R02765, EC 5.1.99.1). Catalysed by methylmalonyl-CoA/ethylmalonyl-CoA epimerase: 111152639.
Step 3: (R)-Methylmalonyl-CoA <=> Succinyl-CoA (R00833, EC 5.4.99.2). Catalysed by methylmalonyl-CoA mutase: MMUT (111139987).

[Further reactions]
* 3-Methyl-2-oxobutanoic acid + Thiamin diphosphate => 2-Methyl-1-hydroxypropyl-ThPP. 3-Methyl-2-oxobutanoic acid + Thiamin diphosphate <=> 2-Methyl-1-hydroxypropyl-ThPP + CO2 (R07599, EC 1.2.4.4). Catalysed by 2-oxoisovalerate dehydrogenase E1 component subunit alpha: BCKDHA; 2-oxoisovalerate dehydrogenase E1 component subunit beta: 111147848.
* 2-Methyl-1-hydroxypropyl-ThPP + Enzyme N6-(lipoyl)lysine <=> [Dihydrolipoyllysine-residue (2-methylpropanoyl)transferase] S-(2-methylpropanoyl)dihydrolipoyllysine + Thiamin diphosphate (R07600, EC 1.2.4.4). Catalysed by 2-oxoisovalerate dehydrogenase E1 component subunit alpha: BCKDHA; 2-oxoisovalerate dehydrogenase E1 component subunit beta: 111147848.
* (S)-3-Methyl-2-oxopentanoic acid + Thiamin diphosphate => 2-Methyl-1-hydroxybutyl-ThPP. (S)-3-Methyl-2-oxopentanoic acid + Thiamin diphosphate <=> 2-Methyl-1-hydroxybutyl-ThPP + CO2 (R07603, EC 1.2.4.4). Catalysed by 2-oxoisovalerate dehydrogenase E1 component subunit alpha: BCKDHA; 2-oxoisovalerate dehydrogenase E1 component subunit beta: 111147848.
* Enzyme N6-(lipoyl)lysine + 2-Methyl-1-hydroxybutyl-ThPP => [Dihydrolipoyllysine-residue (2-methylpropanoyl)transferase] S-(2-methylbutanoyl)dihydrolipoyllysine + Thiamin diphosphate. 2-Methyl-1-hydroxybutyl-ThPP + Enzyme N6-(lipoyl)lysine <=> [Dihydrolipoyllysine-residue (2-methylpropanoyl)transferase] S-(2-methylbutanoyl)dihydrolipoyllysine + Thiamin diphosphate (R07604, EC 1.2.4.4). Catalysed by 2-oxoisovalerate dehydrogenase E1 component subunit alpha: BCKDHA; 2-oxoisovalerate dehydrogenase E1 component subunit beta: 111147848.
* [Dihydrolipoyllysine-residue (2-methylpropanoyl)transferase] S-(2-methylbutanoyl)dihydrolipoyllysine => (S)-2-Methylbutanoyl-CoA + Enzyme N6-(dihydrolipoyl)lysine. (S)-2-Methylbutanoyl-CoA + Enzyme N6-(dihydrolipoyl)lysine <=> CoA + [Dihydrolipoyllysine-residue (2-methylpropanoyl)transferase] S-(2-methylbutanoyl)dihydrolipoyllysine (R03174, EC 2.3.1.168). Catalysed by 2-oxoisovalerate dehydrogenase E2 component (dihydrolipoyl transacylase): 111143074.
* (S)-2-Methylbutanoyl-CoA => 2-Methylbut-2-enoyl-CoA. (S)-2-Methylbutanoyl-CoA + Acceptor <=> 2-Methylbut-2-enoyl-CoA + Reduced acceptor (R03172, EC 1.3.8.1, 1.3.8.5, 1.3.8.7). Catalysed by butyryl-CoA dehydrogenase: 111156416; acyl-CoA dehydrogenase: 111143093; short-chain 2-methylacyl-CoA dehydrogenase: 111145042.
* 2-Methylbut-2-enoyl-CoA => (2S,3S)-3-Hydroxy-2-methylbutanoyl-CoA. (2S,3S)-3-Hydroxy-2-methylbutanoyl-CoA <=> 2-Methylbut-2-enoyl-CoA + H2O (R04204, EC 4.2.1.17). Catalysed by enoyl-CoA hydratase: 111145284, 111145366; enoyl-CoA hydratase / 3-hydroxyacyl-CoA dehydrogenase / 3,2-trans-enoyl-CoA isomerase: 111150208; enoyl-CoA hydratase / long-chain 3-hydroxyacyl-CoA dehydrogenase: 111154088.
* (2S,3S)-3-Hydroxy-2-methylbutanoyl-CoA <=> 2-Methylacetoacetyl-CoA. (2S,3S)-3-Hydroxy-2-methylbutanoyl-CoA + NAD+ <=> 2-Methylacetoacetyl-CoA + NADH + H+ (R04203, EC 1.1.1.178, 1.1.1.35). Catalysed by 3-hydroxyacyl-CoA dehydrogenase: 111154677; enoyl-CoA hydratase / 3-hydroxyacyl-CoA dehydrogenase / 3,2-trans-enoyl-CoA isomerase: 111150208; 3-hydroxyacyl-CoA dehydrogenase / 3-hydroxy-2-methylbutyryl-CoA dehydrogenase: 111139811.
* 2-Methylacetoacetyl-CoA => Propanoyl-CoA + Acetyl-CoA. Propanoyl-CoA + Acetyl-CoA <=> CoA + 2-Methylacetoacetyl-CoA (R00927, EC 2.3.1.16). Catalysed by acetyl-CoA acyltransferase 2: 111142457; acetyl-CoA acyltransferase: 111154153; acetyl-CoA acyltransferase 1: 111159048.
* Acetyl-CoA <=> Acetoacetyl-CoA. 2 Acetyl-CoA <=> CoA + Acetoacetyl-CoA (R00238, EC 2.3.1.16, 2.3.1.9). Catalysed by acetyl-CoA C-acetyltransferase: 111153681, 111158670; acetyl-CoA acyltransferase 2: 111142457; acetyl-CoA acyltransferase: 111154153; acetyl-CoA acyltransferase 1: 111159048.
* Acetyl-CoA + Acetoacetyl-CoA => (S)-3-Hydroxy-3-methylglutaryl-CoA. (S)-3-Hydroxy-3-methylglutaryl-CoA + CoA <=> Acetyl-CoA + H2O + Acetoacetyl-CoA (R01978, EC 2.3.3.10). Catalysed by hydroxymethylglutaryl-CoA synthase: 111140873, 111143301.
* [Dihydrolipoyllysine-residue (2-methylpropanoyl)transferase] S-(2-methylpropanoyl)dihydrolipoyllysine => 2-Methylpropanoyl-CoA + Enzyme N6-(dihydrolipoyl)lysine. 2-Methylpropanoyl-CoA + Enzyme N6-(dihydrolipoyl)lysine <=> CoA + [Dihydrolipoyllysine-residue (2-methylpropanoyl)transferase] S-(2-methylpropanoyl)dihydrolipoyllysine (R02662, EC 2.3.1.168). Catalysed by 2-oxoisovalerate dehydrogenase E2 component (dihydrolipoyl transacylase): 111143074.
* 2-Methylpropanoyl-CoA => 2-Methylprop-2-enoyl-CoA. 2-Methylpropanoyl-CoA + Acceptor <=> 2-Methylprop-2-enoyl-CoA + Reduced acceptor (R02661, EC 1.3.8.1, 1.3.8.5, 1.3.8.7, 1.3.99.-). Catalysed by butyryl-CoA dehydrogenase: 111156416; acyl-CoA dehydrogenase: 111143093; short-chain 2-methylacyl-CoA dehydrogenase: 111145042; isobutyryl-CoA dehydrogenase: 111153755.
* 2-Methylprop-2-enoyl-CoA => (S)-3-Hydroxyisobutyryl-CoA. 2-Methylprop-2-enoyl-CoA + H2O <=> (S)-3-Hydroxyisobutyryl-CoA (R04224, EC 4.2.1.17). Catalysed by enoyl-CoA hydratase: 111145284, 111145366; enoyl-CoA hydratase / 3-hydroxyacyl-CoA dehydrogenase / 3,2-trans-enoyl-CoA isomerase: 111150208; enoyl-CoA hydratase / long-chain 3-hydroxyacyl-CoA dehydrogenase: 111154088.
* (S)-3-Hydroxyisobutyryl-CoA => (S)-3-Hydroxyisobutyrate. (S)-3-Hydroxyisobutyryl-CoA + H2O <=> CoA + (S)-3-Hydroxyisobutyrate (R05064, EC 3.1.2.4). Catalysed by 3-hydroxyisobutyryl-CoA hydrolase: 111141560.
* (S)-3-Hydroxyisobutyrate <=> (S)-Methylmalonate semialdehyde. (S)-3-Hydroxyisobutyrate + NAD+ <=> (S)-Methylmalonate semialdehyde + NADH + H+ (R05066, EC 1.1.1.31). Catalysed by 3-hydroxyisobutyrate dehydrogenase: 111147347.
* (S)-Methylmalonate semialdehyde => Methylmalonate. (S)-Methylmalonate semialdehyde + NAD+ + H2O <=> Methylmalonate + NADH + H+ (R03869, EC 1.2.1.3). Catalysed by aldehyde dehydrogenase (NAD+): 111139236, ALDH1B1 (111146290), ALDH2 (111156326), 111160627; aldehyde dehydrogenase family 9 member A1: 111151106; aldehyde dehydrogenase family 7 member A1: 111148305.
* Methylmalonate => (R)-Methylmalonyl-CoA. Methylmalonate + CoA + ATP <=> (R)-Methylmalonyl-CoA + AMP + Diphosphate (R03383, EC 6.2.1.-). Catalysed by malonyl-CoA/methylmalonyl-CoA synthetase: 111152858.
* (S)-Methylmalonate semialdehyde => Methylmalonate. Methylmalonate + Hydrogen peroxide <=> (S)-Methylmalonate semialdehyde + Oxygen + H2O (R03871, EC 1.2.3.1). Catalysed by aldehyde oxidase: 111141059, 111142784, 111153602.
* 3-Methylcrotonyl-CoA <=> 3-Hydroxyisovaleryl-CoA. 3-Hydroxyisovaleryl-CoA <=> 3-Methylcrotonyl-CoA + H2O (R04137, EC 4.2.1.17). Catalysed by enoyl-CoA hydratase: 111145284, 111145366; enoyl-CoA hydratase / 3-hydroxyacyl-CoA dehydrogenase / 3,2-trans-enoyl-CoA isomerase: 111150208; enoyl-CoA hydratase / long-chain 3-hydroxyacyl-CoA dehydrogenase: 111154088.
* Acetoacetate <=> Acetoacetyl-CoA. Succinyl-CoA + Acetoacetate <=> Succinate + Acetoacetyl-CoA (R00410, EC 2.8.3.5). Catalysed by 3-oxoacid CoA-transferase: 111141198.
* Acetoacetate => Acetoacetyl-CoA. ATP + Acetoacetate + CoA <=> AMP + Diphosphate + Acetoacetyl-CoA (R01357, EC 6.2.1.16). Catalysed by acetoacetyl-CoA synthetase: 111156420.
* L-Valine <=> 3-Methyl-2-oxobutanoic acid. L-Valine + 2-Oxoglutarate <=> 3-Methyl-2-oxobutanoic acid + L-Glutamate (R01214, EC 2.6.1.42). Catalysed by branched-chain amino acid aminotransferase: 111159981, 111160719.
* (R)-3-Amino-2-methylpropanoate <=> 2-Methyl-3-oxopropanoate. (R)-3-Amino-2-methylpropanoate + Pyruvate <=> 2-Methyl-3-oxopropanoate + L-Alanine (R02050, EC 2.6.1.40). Catalysed by alanine-glyoxylate transaminase / (R)-3-amino-2-methylpropionate-pyruvate transaminase: 111141161.
* 2-Methyl-3-oxopropanoate => Propanoyl-CoA. 2-Methyl-3-oxopropanoate + CoA + NAD+ <=> Propanoyl-CoA + CO2 + NADH + H+ (R00922, EC 1.2.1.27). Catalysed by malonate-semialdehyde dehydrogenase (acetylating) / methylmalonate-semialdehyde dehydrogenase: ALDH6A1 (111148543).
* L-Isoleucine => (S)-3-Methyl-2-oxopentanoic acid. L-Isoleucine + H2O + Oxygen <=> (S)-3-Methyl-2-oxopentanoic acid + Ammonia + Hydrogen peroxide (R02197, EC 1.4.3.2). Catalysed by L-amino-acid oxidase: 111142798, 111160542.
* L-Isoleucine <=> (S)-3-Methyl-2-oxopentanoic acid. L-Isoleucine + 2-Oxoglutarate <=> (S)-3-Methyl-2-oxopentanoic acid + L-Glutamate (R02199, EC 2.6.1.42). Catalysed by branched-chain amino acid aminotransferase: 111159981, 111160719.
* L-3-Aminoisobutanoate <=> (S)-Methylmalonate semialdehyde. L-3-Aminoisobutanoate + 2-Oxoglutarate <=> (S)-Methylmalonate semialdehyde + L-Glutamate (R04188, EC 2.6.1.22). Catalysed by 4-aminobutyrate aminotransferase / (S)-3-amino-2-methylpropionate transaminase: 111156046.

This pathway is Valine, leucine and isoleucine degradation - Enhydra lutris kenyoni (northern sea otter).
KEGG pathway elk00280
Class: Metabolism > Amino acid metabolism

[Modules complete in this genome]
* Leucine degradation, leucine => acetoacetate + acetyl-CoA (M00036)
* Propanoyl-CoA metabolism, propanoyl-CoA => succinyl-CoA (M00741)
